# Carbohydrate metabolism > plastidial glycolysis > enolase

Organism: Petunia axillaris
Source: MapMan bin assignment (PLAZA 5.0)

Genes assigned to this bin (1):
- Peaxi162Scf00017g03139

Identifier: 3.12.7
Parent bin: Carbohydrate metabolism > plastidial glycolysis
